A KEGG organism pathway
Organism: Vibrio fluvialis (Prokaryotes > Bacteria > other Gammaproteobacteria > Vibrio)
The steps and any description are KEGG's general ones. This genome's genes are matched to them by orthology.
Only part of this genome's gene assignments is listed here.

Reactions
- Homogentisate => 4-Maleylacetoacetate. Homogentisate + Oxygen <=> 4-Maleylacetoacetate (R02519, EC 1.13.11.5). Catalysed by homogentisate 1,2-dioxygenase: AL536_13130.
- 4-Maleylacetoacetate <=> 4-Fumarylacetoacetate (R03181, EC 5.2.1.2). Catalysed by maleylacetoacetate isomerase: maiA (AL536_13140).
- 4-Fumarylacetoacetate => Fumarate + Acetoacetate. Acetoacetate + Fumarate <=> 4-Fumarylacetoacetate + H2O (R01364, EC 3.7.1.2). Catalysed by fumarylacetoacetate (FAA) hydrolase: AL536_13135.
- Lactoyl-CoA => (S)-Lactate. Lactoyl-CoA + Acetate <=> (S)-Lactate + Acetyl-CoA (R05508, EC 2.8.3.1). Catalysed by propionate CoA-transferase: AL536_00265, AL536_05185.
- Acrylamide => Acrylic acid. Acrylic acid + Ammonia <=> Acrylamide + H2O (R05551, EC 3.5.1.4). Catalysed by amidase: AL536_03520.
- 2-Phenylacetamide => Phenylacetic acid. 2-Phenylacetamide + H2O <=> Phenylacetic acid + Ammonia (R02540, EC 3.5.1.4). Catalysed by amidase: AL536_03520.

Name of this pathway: Styrene degradation - Vibrio fluvialis
KEGG pathway vfl00643
Class: Metabolism > Xenobiotics biodegradation and metabolism
